GDP-L-fucose biosynthesis via de novo pathway in Jejuia pallidilutea

Class: Nucleotide-sugar biosynthesis. Proteins placed by automatic annotation (unreviewed entries).

Sub-pathway: GDP-L-fucose from GDP-alpha-D-mannose
Step 2 of 2: GDP-L-fucose synthase (EC 1.1.1.271). Genes: fcl (JCM19538_1157, A0A090WJ81)
  GDP-beta-L-fucose + NADP(+) = GDP-4-dehydro-alpha-D-rhamnose + NADPH + H(+) [RHEA:18885]
